Tetrahydrobiopterin metabolism in Bacillus endophyticus 2102
Subsystem of AGORA2 Bacillus endophyticus 2102, a genome-scale metabolic model of Bacillus endophyticus 2102, version 2.01. It holds 3 reactions and 5 genes.

reaction | equation | compartment | EC | gene rule | PMID
6, 7-Dihydropteridine Reductase | 6,7-dihydrobiopterin + H+ + NADH -> NAD+ + 5,6,7,8-tetrahydrobiopterin | cytosol | 1.5.1.34 | g.25385.CDS.4336 or g.25385.CDS.2868 or g.25385.CDS.4965 or g.25385.CDS.5002 | -
GTP Cyclohydrolase I | GTP + H2O -> 7,8-dihydroneopterin 3-triphosphate(4-) + Formate + H+ | cytosol | 3.5.4.16 | 1196029.3.1194_1.peg | -
NADPH:6, 7-Dihydropteridine Oxidoreductase Ec:1.5.1.34 | 6,7-dihydrobiopterin + H+ + NADPH -> NADP+ + 5,6,7,8-tetrahydrobiopterin | cytosol | - | g.25385.CDS.5002 or g.25385.CDS.4965 or g.25385.CDS.2868 or g.25385.CDS.4336 | -

Genes: g.25385.CDS.4336, g.25385.CDS.2868, g.25385.CDS.4965, g.25385.CDS.5002, 1196029.3.1194_1.peg